Gut microbiome atlas model msp_0669: Reactions with no subsystem (part 2 of 2)
Organism: unclassified Ruminococcaceae (metagenomic species pangenome msp_0669)
374 reactions.

- Glycerol-3-phosphate + Octadecenoyl-ACP <=> ACP + 1-octadec-11-enoyl-sn-glycerol 3-phosphate in the cytosol. glycerol-3-phosphate acyltransferase (C18:1) (EC 2.3.1.15), no gene assigned.
- H2O + 1-octadec-11-enoyl-sn-glycerol 3-phosphate => H+ + Glycerol-3-phosphate + octadecenoate in the cytosol. Lysophospholipase L1 (2-acylglycerophosphotidate, n-C18:1) (periplasm) (EC 3.1.1.5), no gene assigned.
- Glycerol-3-phosphate + Dodecanoyl-ACP => ACP + 1-dodecanoyl-sn-glycerol 3-phosphate in the cytosol. glycerol-3-phosphate acyltransferase (C12:0) (EC 2.3.1.15), no gene assigned.
- Dodecanoyl-ACP + 1-dodecanoyl-sn-glycerol 3-phosphate => ACP + 1,2-didodecanoyl-sn-glycerol 3-phosphate in the cytosol. 1-tetradecanoyl-sn-glycerol 3-phosphate O-acyltransferase (n-C12:0) (EC 2.3.1.51), no gene assigned.
- H2O + 1-dodecanoyl-sn-glycerol 3-phosphate => H+ + Glycerol-3-phosphate + ddca in the cytosol. Lysophospholipase L1 (2-acylglycerophosphotidate, n-C12:0) (periplasm) (EC 3.1.1.5), no gene assigned.
- Glycerol-3-phosphate + Myristoyl-ACP => ACP + 1-tetradecanoyl-sn-glycerol 3-phosphate in the cytosol. glycerol-3-phosphate acyltransferase (C14:0) (EC 2.3.1.15), no gene assigned.
- H2O + 1-tetradecanoyl-sn-glycerol 3-phosphate => H+ + Glycerol-3-phosphate + Myristic acid in the cytosol. Lysophospholipase L1 (2-acylglycerophosphotidate, n-C14:0) (periplasm) (EC 3.1.1.5), no gene assigned.
- Glycerol-3-phosphate + Palmitoyl-ACP => ACP + 1-hexadecanoyl-sn-glycerol 3-phosphate in the cytosol. glycerol-3-phosphate acyltransferase (C16:0) (EC 2.3.1.15), no gene assigned.
- Palmitoyl-ACP + 1-hexadecanoyl-sn-glycerol 3-phosphate => ACP + 1,2-dihexadecanoyl-sn-glycerol 3-phosphate in the cytosol. 1-hexadecanoyl-sn-glycerol 3-phosphate O-acyltransferase (n-C16:0) (EC 2.3.1.51), no gene assigned.
- H2O + 1-hexadecanoyl-sn-glycerol 3-phosphate => H+ + Glycerol-3-phosphate + Palmitate in the cytosol. Lysophospholipase L1 (2-acylglycerophosphotidate, n-C16:0) (periplasm) (EC 3.1.1.5), no gene assigned.
- Glycerol-3-phosphate + Hexadecenoyl-ACP => ACP + 1-hexadec-9-enoyl-sn-glycerol 3-phosphate in the cytosol. glycerol-3-phosphate acyltransferase (C16:1) (EC 2.3.1.15), no gene assigned.
- Hexadecenoyl-ACP + 1-hexadec-9-enoyl-sn-glycerol 3-phosphate => ACP + 1,2-dihexadec-9-enoyl-sn-glycerol 3-phosphate in the cytosol. 1-hexadec-7-enoyl-sn-glycerol 3-phosphate O-acyltransferase (n-C16:1) (EC 2.3.1.51), no gene assigned.
- H2O + 1-hexadec-9-enoyl-sn-glycerol 3-phosphate => H+ + Glycerol-3-phosphate + hexadecenoate in the cytosol. Lysophospholipase L1 (2-acylglycerophosphotidate, n-C16:1) (periplasm) (EC 3.1.1.5), no gene assigned.
- Glycerol-3-phosphate + Octadecanoyl-ACP => ACP + 1-octadecanoyl-sn-glycerol 3-phosphate in the cytosol. glycerol-3-phosphate acyltransferase (C18:0) (EC 2.3.1.15), no gene assigned.
- Octadecanoyl-ACP + 1-octadecanoyl-sn-glycerol 3-phosphate => ACP + 1,2-dioctadecanoyl-sn-glycerol 3-phosphate in the cytosol. 1-octadecanoyl-sn-glycerol 3-phosphate O-acyltransferase (n-C18:0) (EC 2.3.1.51), no gene assigned.
- H2O + 1-octadecanoyl-sn-glycerol 3-phosphate => H+ + Glycerol-3-phosphate + ocdca in the cytosol. Lysophospholipase L1 (2-acylglycerophosphotidate, n-C18:0) (periplasm) (EC 3.1.1.5), no gene assigned.
- Glycerol-3-phosphate + Palmitoyl-CoA => CoA + 1-hexadecanoyl-sn-glycerol 3-phosphate in the cytosol. palmitoyl-glycerol-3-phosphate O-acyltransferase (EC 2.3.1.15), no gene assigned.
- Palmitoyl-CoA + 1-hexadecanoyl-sn-glycerol 3-phosphate => CoA + 1,2-dihexadecanoyl-sn-glycerol 3-phosphate in the cytosol. palmitoyl-1-acylglycerol-3-phosphate O-acyltransferase (EC 2.3.1.51), no gene assigned.
- Glycerol-3-phosphate + fa11coa => CoA + 1-isoheptadecanoyl-sn-glycerol 3-phosphate in the cytosol. isoheptadecanoyl-glycerol-3-phosphate O-acyltransferase (EC 2.3.1.15), no gene assigned.
- fa11coa + 1-isoheptadecanoyl-sn-glycerol 3-phosphate => CoA + 1,2-diisoheptadecanoyl-sn-glycerol 3-phosphate in the cytosol. isoheptadecanoyl-1-acylglycerol-3-phosphate O-acyltransferase (EC 2.3.1.51), no gene assigned.
- Glycerol-3-phosphate + fa12coa => CoA + 1-anteisoheptadecanoyl-sn-glycerol 3-phosphate in the cytosol. anteisoheptadecanoyl-glycerol-3-phosphate O-acyltransferase (EC 2.3.1.15), no gene assigned.
- fa12coa + 1-anteisoheptadecanoyl-sn-glycerol 3-phosphate => CoA + 1,2-dianteisoheptadecanoyl-sn-glycerol 3-phosphate in the cytosol. anteisoheptadecanoyl-1-acylglycerol-3-phosphate O-acyltransferase (EC 2.3.1.51), no gene assigned.
- Glycerol-3-phosphate + fa1coa => CoA + 1-isotetradecanoyl-sn-glycerol 3-phosphate in the cytosol. isotetradecanoyl-glycerol-3-phosphate O-acyltransferase (EC 2.3.1.15), no gene assigned.
- fa1coa + 1-isotetradecanoyl-sn-glycerol 3-phosphate => CoA + 1,2-diisotetradecanoyl-sn-glycerol 3-phosphate in the cytosol. isotetradecanoyl-1-acylglycerol-3-phosphate O-acyltransferase (EC 2.3.1.51), no gene assigned.
- Glycerol-3-phosphate + fa3coa => CoA + 1-isopentadecanoyl-sn-glycerol 3-phosphate in the cytosol. isopentadecanoyl-glycerol-3-phosphate O-acyltransferase (EC 2.3.1.15), no gene assigned.
- fa3coa + 1-isopentadecanoyl-sn-glycerol 3-phosphate => CoA + 1,2-diisopentadecanoyl-sn-glycerol 3-phosphate in the cytosol. isopentadecanoyl-1-acylglycerol-3-phosphate O-acyltransferase (EC 2.3.1.51), no gene assigned.
- Glycerol-3-phosphate + fa4coa => CoA + 1-anteisopentadecanoyl-sn-glycerol 3-phosphate in the cytosol. anteisopentadecanoyl-glycerol-3-phosphate O-acyltransferase (EC 2.3.1.15), no gene assigned.
- fa4coa + 1-anteisopentadecanoyl-sn-glycerol 3-phosphate => CoA + 1,2-dianteisopentadecanoyl-sn-glycerol 3-phosphate in the cytosol. anteisopentadecanoyl-1-acylglycerol-3-phosphate O-acyltransferase (EC 2.3.1.51), no gene assigned.
- Glycerol-3-phosphate + fa6coa => CoA + 1-isohexadecanoyl-sn-glycerol 3-phosphate in the cytosol. isohexadecanoyl-glycerol-3-phosphate O-acyltransferase (EC 2.3.1.15), no gene assigned.
- fa6coa + 1-isohexadecanoyl-sn-glycerol 3-phosphate => CoA + 1,2-diisohexadecanoyl-sn-glycerol 3-phosphate in the cytosol. isohexadecanoyl-1-acylglycerol-3-phosphate O-acyltransferase (EC 2.3.1.51), no gene assigned.
- strcoa + 1-octadecanoyl-sn-glycerol 3-phosphate => CoA + 1,2-dioctadecanoyl-sn-glycerol 3-phosphate in the cytosol. stearoyl-1-acylglycerol-3-phosphate O-acyltransferase (EC 2.3.1.51), no gene assigned.
- Myristoyl-CoA + 1-tetradecanoyl-sn-glycerol 3-phosphate => CoA + 1,2-ditetradecanoyl-sn-glycerol 3-phosphate in the cytosol. myristoyl-1-acylglycerol-3-phosphate O-acyltransferase (EC 2.3.1.51), no gene assigned.
- H2O + 1-tetradec-7-enoyl-sn-glycerol 3-phosphate => H+ + Glycerol-3-phosphate + tetradecenoate in the cytosol. Lysophospholipase L1 (2-acylglycerophosphotidate, n-C14:1) (periplasm) (EC 3.1.1.5), no gene assigned.
- H2S2O3 + O-Acetyl-L-serine + trdrd => Acetate + Sulfite + L-Cysteine + trdox in the cytosol. cysteine synthase (Thiosulfate) (EC 4.2.99.8, 2.5.1.47, 2.5.1.49), no gene assigned.
- Glycine + H+ + L-Cysteine + D-Xylulose5-phosphate + O-Acetyl-L-homoserine => 3 H2O + CO2 + NH3 + Pyruvate + Acetate + GABA + 4-Methyl-5--2-phosphoethyl-thiazole in the cytosol. thiazole phosphate synthesis (xylulose 5-phosphate), yeast-specific, no gene assigned.
- H2O2 + 2 Cl- + 2 RH <=> 2 H2O + 2 RCl in the cytosol. Chloride:hydrogen-peroxide oxidoreductase (EC 1.11.1.10), no gene assigned.
- H2O2 + Cl- + RH <=> 2 H2O + RCl in the cytosol. chloride:hydrogen-peroxide oxidoreductase (EC 1.11.1.10), no gene assigned.
- NADH + NH3 + 2-Oxo acid => H2O + NAD + alpha-Amino acid in the cytosol. rxn05778 (EC 1.4.1.1, 1.4.1.2, 1.4.1.3, 1.4.1.4, 1.4.1.5, 1.4.1.7, 1.4.1.8, 1.4.1.9, 1.4.1.10, 1.4.1.12, 1.4.1.15, 1.4.1.19, 1.4.1.20), no gene assigned.
- NADPH + NH3 + 2-Oxo acid => H2O + NADP + alpha-Amino acid in the cytosol. rxn05779 (EC 1.4.1.1, 1.4.1.2, 1.4.1.3, 1.4.1.4, 1.4.1.5, 1.4.1.7, 1.4.1.8, 1.4.1.9, 1.4.1.10, 1.4.1.12, 1.4.1.15, 1.4.1.19, 1.4.1.20), no gene assigned.
- H2O + NAD + RCHO => NADH + Carboxylic acid + 2 H+ in the cytosol. Aldehyde:NAD+ oxidoreductase (EC 1.2.1.3), no gene assigned.
- H2O + 3-Acylpyruvate => Pyruvate + Carboxylic acid + H+ in the cytosol. 3-Acylpyruvate acylhydrolase (EC 3.7.1.5), no gene assigned.
- NADH + H+ + Ketone => NAD + Secondary alcohol in the cytosol. Secondary_alcohol:NAD+ oxidoreductase (EC 1.1.1.1), no gene assigned.
- NADPH + H+ + RCHO => NADP + 1-Alcohol in the cytosol. primary_alcohol:NADP+ oxidoreductase (EC 1.1.1.2, 1.1.1.71), no gene assigned.
- H2O + Phosphate monoester => Phosphate + Alcohol + H+ in the cytosol. Orthophosphoric-monoester phosphohydrolase (alkaline optimum) (EC 3.1.3.1, 3.1.3.2), no gene assigned.
- 2 S-Adenosyl-L-methionine + S + Dethiobiotin => 2 L-Methionine + BIOT + 2 5'-Deoxyadenosine in the cytosol. Dethiobiotin:sulfur sulfurtransferase (EC 2.8.1.6), no gene assigned.
- S-Adenosyl-L-methionine + Dihydroflavodoxin + [Formate C-acetyltransferase]-glycine <=> L-Methionine + 5'-Deoxyadenosine + Flavodoxin semiquinone + [Formate C-acetyltransferase]-glycin-2-yl radical in the cytosol. Formate acetyltransferase-glycine (EC 1.97.1.4), no gene assigned.
- 2 NADH + H+ + L-Histidine => H2O + 2 NAD + L-Histidinal in the cytosol. L-Histidinal:NAD+ oxidoreductase (EC 1.1.1.23), no gene assigned.
- 2 H2O + Lecithin => 2 Carboxylic acid + 2 H+ + Glycerophosphocholine in the cytosol. 2-Lysophosphatidylcholine acylhydrolase (EC 3.1.1.5), no gene assigned.
- H2O + Triglyceride => Carboxylic acid + H+ + 1,2-Diacyl-sn-glycerol in the cytosol. triacylglycerol acylhydrolase (EC 3.1.1.3, 3.1.1.34, 3.1.1.79), no gene assigned.
- H2O + 1,2-Diacyl-sn-glycerol => Carboxylic acid + H+ + 2-Glyceride in the cytosol. 1,2-Diacyl-sn-glycerol acylhydrolase (EC 3.1.1.3), no gene assigned.
- NADH + H+ + trans-2,3-Dehydroacyl-[acyl-carrier protein] => NAD + Acyl-[acyl-carrier protein] in the cytosol. acyl-[acyl-carrier-protein]:NAD+ oxidoreductase (EC 1.3.1.9), no gene assigned.
- NADH + H+ + Q => NAD + QH2 in the cytosol. NADH:ubiquinone oxidoreductase (EC 1.6.5.3), no gene assigned.
- 2 O2 + 2 3-Hydroxyanthranilate => 2 H2O2 + 2 H+ + Cinnavalininate in the cytosol. Hydorogen-peroxide:hydrogen-peroxide oxidoreductase (EC 1.11.1.6), no gene assigned.
- UDP-galactose + beta-D-Galactosyl-1,4-N-acetyl-D-glucosaminyl-R <=> UDP + alpha-D-Galactosyl-1,3-beta-D-galactosyl-1,4-N-acetyl-D- glucosaminyl-R in the cytosol. UDPgalactose:beta-D-galactosyl-1,4-N-acetyl-D-glucosaminide (EC 2.4.1.87), no gene assigned.
- S-Adenosyl-L-methionine + DNA adenine => S-Adenosyl-homocysteine + H+ + DNA 6-methylaminopurine in the cytosol. rxn06285 (EC 2.1.1.72), no gene assigned.
- tRNA uridine => tRNA pseudouridine in the cytosol. tRNA-uridine uracilmutase (EC 5.4.99.12), no gene assigned.
- H2O + alpha-L-Fucoside => Alcohol + L-Fucose in the cytosol. alpha-L-fucoside fucohydrolase (EC 3.2.1.51), no gene assigned.
- H2O + ADP-D-ribosyl-[dinitrogen reductase] <=> ADP-D-ribose + [Dinitrogen reductase] in the cytosol. ADP-D-ribosyl-[dinitrogen reductase] ADPribosylhydrolase (EC 3.2.2.24), no gene assigned.
- ATP + NH3 + Diphthine => ADP + Phosphate + H+ + Diphthamide in the cytosol. Diphthine:ammonia ligase (ADP-forming) (EC 6.3.2.22), no gene assigned.
- 5-10-Methylenetetrahydrofolate + FADH2 + tRNA UpsiC => FAD + Tetrahydrofolate + tRNA TpsiC in the cytosol. 5,10-Methylenetetrahydrofolate:tRNA-UpsiC (EC 2.1.1.74), no gene assigned.
- Base Q + tRNA guanine => H+ + Guanine + tRNA queuine in the cytosol. tRNA-guanine:queuine tRNA-ribosyltransferase (EC 2.4.2.29), no gene assigned.
- H2O + Monocarboxylic acid amide => NH3 + Carboxylic acid in the cytosol. Monocarboxylic acid amide amidohydrolase (EC 3.5.1.4), no gene assigned.
- H2O + S-(2-Hydroxyacyl)glutathione => GSH + 2-Hydroxy carboxylate in the cytosol. S-(2-Hydroxyacyl)glutathione hydrolase (EC 3.1.2.6), no gene assigned.
- 2 GSH + 2 H+ + Arsenate <=> H2O + Oxidized glutathione + Arsenite in the cytosol. arsenate reductase (EC 1.20.4.1), no gene assigned.
- H2O + N-Substituted aminoacyl-tRNA => H+ + tRNA + N-Substituted amino acid in the cytosol. Aminoacyl-tRNA aminoacylhydrolase (EC 3.1.1.29), no gene assigned.
- trdrd + Ribonucleoside diphosphate => H2O + 2'-Deoxyribonucleoside diphosphate + trdox in the cytosol. 2'-Deoxyribonucleoside diphosphate:oxidized-thioredoxin (EC 1.17.4.1), no gene assigned.
- Ribonucleoside triphosphate + trdrd => H2O + 2'-Deoxyribonucleoside triphosphate + trdox in the cytosol. 2'-Deoxyribonucleoside triphosphate:oxydized-thioredoxin (EC 1.17.4.2), no gene assigned.
- H2O + DGDG => Galactose + MGDG in the cytosol. Digalactosyl-diacylglycerol galactohydrolase (EC 3.2.1.22), no gene assigned.
- H2O + GM1 => Galactose + GM2 in the cytosol. D-Galactosyl-N-acetyl-D-galactosaminyl-(N-acetylneuraminyl)-D- (EC 3.2.1.23), no gene assigned.
- H2O + Cyanoglycoside => D-Glucose + Cyanohydrin in the cytosol. Cyanoglycoside glucohydrolase (EC 3.2.1.21), no gene assigned.
- cis-3-Chloro-2-propene-1-ol => 2 H+ + cis-3-Chloroallyl aldehyde in the cytosol. rxn06889 (EC 1.1.1.1), no gene assigned.
- 2 H+ + O2- + Reduced rubredoxin <=> H2O2 + Oxidized rubredoxin in the cytosol. rubredoxin:superoxide oxidoreductase (EC 1.15.1.2), no gene assigned.
- H2O + Amide => NH3 + Carboxylic acid in the cytosol. rxn07056 (EC 3.5.1.1, 3.5.1.2, 3.5.1.3, 3.5.1.4, 3.5.1.5, 3.5.1.6, 3.5.1.12, 3.5.1.19, 3.5.1.20, 3.5.1.29, 3.5.1.30, 3.5.1.35, 3.5.1.38, 3.5.1.42, 3.5.1.43, 3.5.1.44), no gene assigned.
- 2 GTP <=> 2 PPi + cdiGMP in the cytosol. rxn07846 (EC 4.6.1.-), no gene assigned.
- NADPH + H+ + 3-oxo-cis-dodec-5-enoyl-[acyl-carrier protein] => NADP + (R)-3-hydroxy-cis-dodec-5-enoyl-[acyl-carrier protein] in the cytosol. 3-oxoacyl-[acyl-carrier-protein] reductase (n-C12:1) (EC 1.1.1.100), no gene assigned.
- NADPH + H+ + 3-oxo-cis-myristol-7-eoyl-[acyl-carrier protein] => NADP + (R)-3-hydroxy-cis-myristol-7-eoyl-[acyl-carrier protein] in the cytosol. 3-oxoacyl-[acyl-carrier-protein] reductase (n-C14:1) (EC 1.1.1.100), no gene assigned.
- NADPH + H+ + 3-oxo-cis-palm-9-eoyl-[acyl-carrier protein] => NADP + (R)-3-hydroxy-cis-palm-9-eoyl-[acyl-carrier protein] in the cytosol. 3-oxoacyl-[acyl-carrier-protein] reductase (n-C16:1) (EC 1.1.1.100), no gene assigned.
- NADPH + H+ + 3-Oxooctadecanoyl-[acyl-carrier protein] => NADP + R-3-Hydroxyoctadecanoyl-acyl-carrierprotein- in the cytosol. 3-oxoacyl-[acyl-carrier-protein] reductase (n-C18:0) (EC 1.1.1.100), no gene assigned.
- NADPH + H+ + 3-oxo-cis-vacc-11-enoyl-[acyl-carrier protein] => NADP + (R)-3-hydroxy-cis-vacc-11-enoyl-[acyl-carrier protein] in the cytosol. 3-oxoacyl-[acyl-carrier-protein] reductase (n-C18:1) (EC 1.1.1.100), no gene assigned.
- NADPH + H+ + Acetoacetyl-ACP => NADP + (R)-3-Hydroxyacyl-[acyl-carrier protein] in the cytosol. 3-oxoacyl-[acyl-carrier-protein] reductase (n-C4:0) (EC 1.1.1.100), no gene assigned.
- H2O + Arbutin-6P => D-glucose-6-phosphate + Quinol in the cytosol. Arbutin 6-phosphate glucohydrolase (EC 3.2.1.86), no gene assigned.
- S-Adenosyl-L-methionine + S + Dethiobiotin => L-Methionine + H+ + BIOT + 5'-Deoxyadenosine in the cytosol. Biotin synthase (EC 2.8.1.6), no gene assigned.
- ATP + 1,2-Diacyl-sn-glycerol didodecanoyl => ADP + 1,2-didodecanoyl-sn-glycerol 3-phosphate in the cytosol. diacylglycerol kinase (n-C12:0) (EC 2.7.1.107), no gene assigned.
- ATP + 1,2-Diacyl-sn-glycerol ditetradecanoyl => ADP + 1,2-ditetradecanoyl-sn-glycerol 3-phosphate in the cytosol. diacylglycerol kinase (n-C14:0) (EC 2.7.1.107), no gene assigned.
- ATP + 1,2-Diacyl-sn-glycerol ditetradec-7-enoyl => ADP + 1,2-ditetradec-7-enoyl-sn-glycerol 3-phosphate in the cytosol. diacylglycerol kinase (n-C14:1) (EC 2.7.1.107), no gene assigned.
- ATP + 1,2-Diacyl-sn-glycerol dihexadecanoyl => ADP + 1,2-dihexadecanoyl-sn-glycerol 3-phosphate in the cytosol. diacylglycerol kinase (n-C16:0) (EC 2.7.1.107), no gene assigned.
- ATP + 1,2-Diacyl-sn-glycerol dihexadec-9-enoyl => ADP + 1,2-dihexadec-9-enoyl-sn-glycerol 3-phosphate in the cytosol. diacylglycerol kinase (n-C16:1) (EC 2.7.1.107), no gene assigned.
- ATP + 1,2-Diacyl-sn-glycerol dioctadecanoyl => ADP + 1,2-dioctadecanoyl-sn-glycerol 3-phosphate in the cytosol. diacylglycerol kinase (n-C18:0) (EC 2.7.1.107), no gene assigned.
- ATP + 1,2-Diacyl-sn-glycerol dioctadec-11-enoyl => ADP + 1,2-dioctadec-11-enoyl-sn-glycerol 3-phosphate in the cytosol. diacylglycerol kinase (n-C18:1) (EC 2.7.1.107), no gene assigned.
- NADH + H+ + trans-3-cis-5-dodecenoyl-[acyl-carrier protein] => NAD + cis-dodec-5-enoyl-[acyl-carrier protein] in the cytosol. enoyl-[acyl-carrier-protein] reductase (NADH) (n-C12:1) (EC 1.3.1.9), no gene assigned.
- NADH + H+ + trans-3-cis-7-myristoleoyl-[acyl-carrier protein] => NAD + Tetradecenoyl-ACP in the cytosol. enoyl-[acyl-carrier-protein] reductase (NADH) (n-C14:1) (EC 1.3.1.9), no gene assigned.
- NADH + H+ + trans-3-cis-9-palmitoleoyl-[acyl-carrier protein] => NAD + Hexadecenoyl-ACP in the cytosol. enoyl-[acyl-carrier-protein] reductase (NADH) (n-C16:1) (EC 1.3.1.9), no gene assigned.
- NADH + H+ + trans-octadec-2-enoyl-[acyl-carrier protein] => NAD + Octadecanoyl-ACP in the cytosol. enoyl-[acyl-carrier-protein] reductase (NADH) (n-C18:0) (EC 1.3.1.9), no gene assigned.
- NADH + H+ + trans-3-cis-11-vacceoyl-[acyl-carrier protein] => NAD + Octadecenoyl-ACP in the cytosol. enoyl-[acyl-carrier-protein] reductase (NADH) (n-C18:1) (EC 1.3.1.9), no gene assigned.
- H2O + 1-Acyl-sn-glycero-3-phosphoethanolamine dodecanoyl => H+ + Glycerophosphoethanolamine + ddca in the cytosol. Lysophospholipase L1 (2-acylglycerophosphoethanolamine, n-C12:0) (periplasm) (EC 3.1.1.5), no gene assigned.
- H2O + 1-Acyl-sn-glycero-3-phosphoethanolamine tetradecanoyl => H+ + Glycerophosphoethanolamine + Myristic acid in the cytosol. Lysophospholipase L1 (2-acylglycerophosphoethanolamine, n-C14:0) (periplasm) (EC 3.1.1.5), no gene assigned.
- H2O + 1-Acyl-sn-glycero-3-phosphoethanolamine tetradec-7-enoyl => H+ + Glycerophosphoethanolamine + tetradecenoate in the cytosol. Lysophospholipase L1 (2-acylglycerophosphoethanolamine, n-C14:1) (periplasm) (EC 3.1.1.5), no gene assigned.
- H2O + 1-Acyl-sn-glycero-3-phosphoethanolamine hexadecanoyl => H+ + Palmitate + Glycerophosphoethanolamine in the cytosol. Lysophospholipase L1 (2-acylglycerophosphoethanolamine, n-C16:0) (periplasm) (EC 3.1.1.5), no gene assigned.
- H2O + 1-Acyl-sn-glycero-3-phosphoethanolamine hexadec-9-enoyl => H+ + Glycerophosphoethanolamine + hexadecenoate in the cytosol. Lysophospholipase L1 (2-acylglycerophosphoethanolamine, n-C16:1) (periplasm) (EC 3.1.1.5), no gene assigned.
- H2O + H+ + L-2-Lysophosphatidylethanolamine => Glycerophosphoethanolamine + ocdca in the cytosol. Lysophospholipase L1 (2-acylglycerophosphoethanolamine, n-C18:0) (periplasm) (EC 3.1.1.5), no gene assigned.
- H2O + L-2-Lysophosphatidylethanolamine => H+ + Glycerophosphoethanolamine + octadecenoate in the cytosol. Lysophospholipase L1 (2-acylglycerophosphoethanolamine, n-C18:1) (periplasm) (EC 3.1.1.5), no gene assigned.
- H2O + 1-Acyl-sn-glycero-3-phosphoglycerol dodecanoyl => H+ + ddca + Glycerophosphoglycerol in the cytosol. Lysophospholipase L1 (2-acylglycerophosphoglycerol, n-C12:0) (periplasm) (EC 3.1.1.5), no gene assigned.
- H2O + 1-Acyl-sn-glycero-3-phosphoglycerol tetradecanoyl => H+ + Glycerophosphoglycerol + Myristic acid in the cytosol. Lysophospholipase L1 (2-acylglycerophosphoglycerol, n-C14:0) (periplasm) (EC 3.1.1.5), no gene assigned.
- H2O + 1-Acyl-sn-glycero-3-phosphoglycerol tetradec-7-enoyl => H+ + Glycerophosphoglycerol + tetradecenoate in the cytosol. Lysophospholipase L1 (2-acylglycerophosphoglycerol, n-C14:1) (periplasm) (EC 3.1.1.5), no gene assigned.
- H2O + 1-Acyl-sn-glycero-3-phosphoglycerol hexadecanoyl => H+ + Palmitate + Glycerophosphoglycerol in the cytosol. Lysophospholipase L1 (2-acylglycerophosphoglycerol, n-C16:0) (periplasm) (EC 3.1.1.5), no gene assigned.
- H2O + 1-Acyl-sn-glycero-3-phosphoglycerol hexadec-9-enoyl => H+ + Glycerophosphoglycerol + hexadecenoate in the cytosol. Lysophospholipase L1 (2-acylglycerophosphoglycerol, n-C16:1) (periplasm) (EC 3.1.1.5), no gene assigned.
- H2O + 1-Acyl-sn-glycero-3-phosphoglycerol octadecanoyl => H+ + ocdca + Glycerophosphoglycerol in the cytosol. Lysophospholipase L1 (2-acylglycerophosphoglycerol, n-C18:0) (periplasm) (EC 3.1.1.5), no gene assigned.
- H2O + 1-Acyl-sn-glycero-3-phosphoglycerol octadec-11-enoyl => H+ + Glycerophosphoglycerol + octadecenoate in the cytosol. Lysophospholipase L1 (2-acylglycerophosphoglycerol, n-C18:1) (periplasm) (EC 3.1.1.5), no gene assigned.
- H2O + 2-dodecanoyl-sn-glycerol 3-phosphate => H+ + Glycerol-3-phosphate + ddca in the cytosol. Lysophospholipase L2 (2-acylglycerophosphotidate, n-C12:0) (EC 3.1.1.5), no gene assigned.
- H2O + 2-tetradecanoyl-sn-glycerol 3-phosphate => H+ + Glycerol-3-phosphate + Myristic acid in the cytosol. Lysophospholipase L2 (2-acylglycerophosphotidate, n-C14:0) (EC 3.1.1.5), no gene assigned.
- H2O + 2-tetradec-7-enoyl-sn-glycerol 3-phosphate => H+ + Glycerol-3-phosphate + tetradecenoate in the cytosol. Lysophospholipase L2 (2-acylglycerophosphotidate, n-C14:1) (EC 3.1.1.5), no gene assigned.
- H2O + 2-hexadecanoyl-sn-glycerol 3-phosphate => H+ + Glycerol-3-phosphate + Palmitate in the cytosol. Lysophospholipase L2 (2-acylglycerophosphotidate, n-C16:0) (EC 3.1.1.5), no gene assigned.
- H2O + 2-hexadec-9-enoyl-sn-glycerol 3-phosphate => H+ + Glycerol-3-phosphate + hexadecenoate in the cytosol. Lysophospholipase L2 (2-acylglycerophosphotidate, n-C16:1) (EC 3.1.1.5), no gene assigned.
- H2O + 2-octadecanoyl-sn-glycerol 3-phosphate => H+ + Glycerol-3-phosphate + ocdca in the cytosol. Lysophospholipase L2 (2-acylglycerophosphotidate, n-C18:0) (EC 3.1.1.5), no gene assigned.
- H2O + 2-octadec-11-enoyl-sn-glycerol 3-phosphate => H+ + Glycerol-3-phosphate + octadecenoate in the cytosol. Lysophospholipase L2 (2-acylglycerophosphotidate, n-C18:1) (EC 3.1.1.5), no gene assigned.
- H2O + 2-Acyl-sn-glycero-3-phosphoethanolamine dodecanoyl => H+ + Glycerophosphoethanolamine + ddca in the cytosol. Lysophospholipase L2 (2-acylglycerophosphoethanolamine, n-C12:0) (EC 3.1.1.5), no gene assigned.
- H2O + 2-Acyl-sn-glycero-3-phosphoethanolamine tetradecanoyl => H+ + Glycerophosphoethanolamine + Myristic acid in the cytosol. Lysophospholipase L2 (2-acylglycerophosphoethanolamine, n-C14:0) (EC 3.1.1.5), no gene assigned.
- H2O + 2-Acyl-sn-glycero-3-phosphoethanolamine tetradec-7-enoyl => H+ + Glycerophosphoethanolamine + tetradecenoate in the cytosol. Lysophospholipase L2 (2-acylglycerophosphoethanolamine, n-C14:1) (EC 3.1.1.5), no gene assigned.
- H2O + 2-Acyl-sn-glycero-3-phosphoethanolamine (n-C16:0) => H+ + Palmitate + Glycerophosphoethanolamine in the cytosol. Lysophospholipase L2 (2-acylglycerophosphoethanolamine, n-C16:0) (EC 3.1.1.5), no gene assigned.
- H2O + 2-Acyl-sn-glycero-3-phosphoethanolamine hexadec-9-enoyl => H+ + Glycerophosphoethanolamine + hexadecenoate in the cytosol. Lysophospholipase L2 (2-acylglycerophosphoethanolamine, n-C16:1) (EC 3.1.1.5), no gene assigned.
- H2O + 2-Acyl-sn-glycero-3-phosphoethanolamine (n-C18:0) => H+ + Glycerophosphoethanolamine + ocdca in the cytosol. Lysophospholipase L2 (2-acylglycerophosphoethanolamine, n-C18:0) (EC 3.1.1.5), no gene assigned.
- H2O + 2-Acyl-sn-glycero-3-phosphoethanolamine octadec-11-enoyl => H+ + Glycerophosphoethanolamine + octadecenoate in the cytosol. Lysophospholipase L2 (2-acylglycerophosphoethanolamine, n-C18:1) (EC 3.1.1.5), no gene assigned.
- H2O + 2-Acyl-sn-glycero-3-phosphoglycerol dodecanoyl => H+ + ddca + Glycerophosphoglycerol in the cytosol. Lysophospholipase L2 (2-acylglycerophosphoglycerol, n-C12:0) (EC 3.1.1.5), no gene assigned.
- H2O + 2-Acyl-sn-glycero-3-phosphoglycerol tetradecanoyl => H+ + Glycerophosphoglycerol + Myristic acid in the cytosol. Lysophospholipase L2 (2-acylglycerophosphoglycerol, n-C14:0) (EC 3.1.1.5), no gene assigned.
- H2O + 2-Acyl-sn-glycero-3-phosphoglycerol tetradec-7-enoyl => H+ + Glycerophosphoglycerol + tetradecenoate in the cytosol. Lysophospholipase L2 (2-acylglycerophosphoglycerol, n-C14:1) (EC 3.1.1.5), no gene assigned.
- H2O + 2-Acyl-sn-glycero-3-phosphoglycerol hexadecanoyl => H+ + Palmitate + Glycerophosphoglycerol in the cytosol. Lysophospholipase L2 (2-acylglycerophosphoglycerol, n-C16:0) (EC 3.1.1.5), no gene assigned.
- H2O + 2-Acyl-sn-glycero-3-phosphoglycerol hexadec-9-enoyl => H+ + Glycerophosphoglycerol + hexadecenoate in the cytosol. Lysophospholipase L2 (2-acylglycerophosphoglycerol, n-C16:1) (EC 3.1.1.5), no gene assigned.
- H2O + 2-Acyl-sn-glycero-3-phosphoglycerol octadecanoyl => H+ + ocdca + Glycerophosphoglycerol in the cytosol. Lysophospholipase L2 (2-acylglycerophosphoglycerol, n-C18:0) (EC 3.1.1.5), no gene assigned.
- H2O + 2-Acyl-sn-glycero-3-phosphoglycerol octadec-11-enoyl => H+ + Glycerophosphoglycerol + octadecenoate in the cytosol. Lysophospholipase L2 (2-acylglycerophosphoglycerol, n-C18:1) (EC 3.1.1.5), no gene assigned.
- ATP + L-Lysine + H+ + tRNA(Lys) => PPi + AMP + L-Lysine-tRNA (Lys) in the cytosol. Lysyl-tRNA synthetase (EC 6.1.1.6), no gene assigned.
- H2O + two disacharide linked murein units, pentapeptide crosslinked tetrapeptide (A2pm->D-ala) (middle of chain) <=> Ala-Ala + two disacharide linked murein units, tripeptide crosslinked tetrapeptide (A2pm->D-ala) (middle of chain) in the cytosol. murein L,D-carboxypeptidase (murein5px4p) (periplasm) (EC 3.4.17.13), no gene assigned.
- H2O + two linked disacharide pentapeptide murein units (uncrosslinked, middle of chain) <=> Ala-Ala + two linked disacharide pentapeptide and tripeptide murein units (uncrosslinked, middle of chain) in the cytosol. murein L,D-carboxypeptidase (murein5p5p) (periplasm) (EC 3.4.17.13), no gene assigned.
- H2O + GTP => H+ + Guanosine + Triphosphate in the cytosol. Nucleoside triphosphate tripolyhydrolase (EC 3.1.5.1), no gene assigned.
- 3-phosphoadenylylsulfate + glutaredoxin (reduced) => Adenosine 3-5-bisphosphate + Sulfite + glutaredoxin (oxidized) in the cytosol. phosphoadenylyl-sulfate reductase (glutaredoxin) (EC 1.8.4.8), no gene assigned.
- H2O + Adenosine 3-5-bisphosphate => Phosphate + AMP + H+ in the cytosol. Adenosine 3',5'-bisphosphate 3'(2')-phosphohydrolase (EC 3.1.3.7), no gene assigned.
- ATP + Phosphate + H+ <=> ADP + PPi in the cytosol. polyphosphate kinase (EC 2.7.4.1), no gene assigned.
- NADH + H+ + L-Sorbose => NAD + D-Gulitol in the cytosol. L-sorbitol dehydrogenase (L-sorbose-producing) (EC 1.1.1.14), no gene assigned.
- Amylose <=> Glycogen in the cytosol. 1,4-alpha-glucan branching enzyme (EC 2.4.1.18), no gene assigned.
- Phosphate + H+ + Glycogen <=> Glucose-1-phosphate + glycogen(n-1) in the cytosol. cpd00155 phosphorylase (EC 2.4.1.1), no gene assigned.
- Phosphate + H+ + branching glycogen <=> Glucose-1-phosphate + glycogen(n-1)branch in the cytosol. glycogen phosphorylase (EC 2.4.1.1), no gene assigned.
- ADPglucose + glycogen(n-1) <=> ADP + Glycogen in the cytosol. glycogen synthase (ADPGlc) (EC 2.4.1.21), no gene assigned.
- Glycogen <=> branching glycogen in the cytosol. 1,4-alpha-glucan branching enzyme (glycogen -> bglycogen) (EC 2.4.1.18), no gene assigned.
- UDP-glucose + glycogen(n-1) <=> UDP + Glycogen in the cytosol. glycogen synthase (UDPGlc) (EC 2.4.1.11), no gene assigned.
- NADH + L-Glutamyl 5-phosphate <=> NAD + Phosphate + L-Glutamate5-semialdehyde in the cytosol. glutamate-5-semialdehyde dehydrogenase (EC 1.2.1.41), no gene assigned.
- S + Dethiobiotin => 2 H+ + BIOT in the cytosol. biotin synthase (EC 2.8.1.6), no gene assigned.
- AIR => Phosphate + Glycolaldehyde + Toxopyrimidine in the cytosol. 4-amino-5-hydroxymethyl-2-methylpyrimidine synthetase, no gene assigned.
- 2,3-Dihydroxy-3-methylvalerate => H2O + (R)-2-Oxo-3-methylpentanoate in the cytosol. dihydroxy-acid dehydratase (2,3-dihydroxy-3-methylpentanoate) (EC 4.2.1.9), no gene assigned.
- Starch <=> Dextrin in the cytosol. alpha-amylase (EC 3.2.1.1), no gene assigned.
- 2 H2O + Arabinan <=> 3 L-Arabinose in the cytosol. alpha-N-arabinofuranosidase (EC 3.2.1.55), no gene assigned.
- H2O + Salicin-6P => D-glucose-6-phosphate + Saligenin in the cytosol. Salicin 6-phosphate glucohydrolase (EC 3.2.1.86), no gene assigned.
- H2O + 1,4-beta-D-Xylan <=> Xylose in the cytosol. xylan 1,4-beta-xylosidase (EC 3.2.1.37), no gene assigned.
- H2O + CMP + H+ => NH3 + UMP in the cytosol. dCMP deaminase (CMP) (EC 3.5.4.12), no gene assigned.
- NAD + GTP => NADP + GDP in the cytosol. NAD kinase (GTP) (EC 2.7.1.23), no gene assigned.
- NAD + dGTP => NADP + dGDP in the cytosol. NAD kinase (dGTP) (EC 2.7.1.23), no gene assigned.
- NAD + TTP => NADP + dTDP in the cytosol. NAD kinase (dTTP) (EC 2.7.1.23), no gene assigned.
- H2O + ATP + Cbl <=> Phosphate + PPi + Calomide in the cytosol. cob(I)alamin adenosyltransferase (EC 2.5.1.17), no gene assigned.
- 45 CDPglycerol + N-Acetyl-beta-D-mannosaminyl-1,4-N-acetyl-D- glucosaminyldiphosphoundecaprenol => 45 CMP + Prenol-45n teichoic acid in the cytosol. CDP-glycerol:poly(glycerophosphate) glycerophosphotransferase (EC 2.7.8.12), no gene assigned.
- ATP + 1,2-Diisoheptadecanoyl-sn-glycerol => ADP + 1,2-diisoheptadecanoyl-sn-glycerol 3-phosphate in the cytosol. isoheptadecanoyl-Diacylglycerol kinase (EC 2.7.1.107), no gene assigned.
- ATP + 1,2-Dianteisoheptadecanoyl-sn-glycerol => ADP + 1,2-dianteisoheptadecanoyl-sn-glycerol 3-phosphate in the cytosol. anteisoheptadecanoyl-Diacylglycerol kinase (EC 2.7.1.107), no gene assigned.
- ATP + 1,2-Diisotetradecanoyl-sn-glycerol => ADP + 1,2-diisotetradecanoyl-sn-glycerol 3-phosphate in the cytosol. isotetradecanoyl-Diacylglycerol kinase (EC 2.7.1.107), no gene assigned.
- ATP + 1,2-Diisopentadecanoyl-sn-glycerol => ADP + 1,2-diisopentadecanoyl-sn-glycerol 3-phosphate in the cytosol. isopentadecanoyl-Diacylglycerol kinase (EC 2.7.1.107), no gene assigned.
- ATP + 1,2-Dianteisopentadecanoyl-sn-glycerol => ADP + 1,2-dianteisopentadecanoyl-sn-glycerol 3-phosphate in the cytosol. anteisopentadecanoyl-Diacylglycerol kinase (EC 2.7.1.107), no gene assigned.
- ATP + 1,2-Diisohexadecanoyl-sn-glycerol => ADP + 1,2-diisohexadecanoyl-sn-glycerol 3-phosphate in the cytosol. isohexadecanoyl-Diacylglycerol kinase (EC 2.7.1.107), no gene assigned.
- 24 CDPglycerol + Diglucosyl-1,2 dipalmitoylglycerol => 24 CMP + Palmitoyllipoteichoic acid (n=24), linked, unsubstituted in the cytosol. palmitoyl-lipoteichoic acid synthesis (n=24), linked, unsubstituted (EC 2.7.8.12), no gene assigned.
- 24 CDPglycerol + Diglucosyl-1,2 dimyristoylglycerol => 24 CMP + Myristoyllipoteichoic acid (n=24), linked, unsubstituted in the cytosol. myristoyl-lipoteichoic acid synthesis (n=24), linked, unsubstituted (EC 2.7.8.12), no gene assigned.
- 24 CDPglycerol + Diglucosyl-1,2 distearoylglycerol => 24 CMP + Stearoyllipoteichoic acid (n=24), linked, unsubstituted in the cytosol. stearoyl-lipoteichoic acid synthesis (n=24), linked, unsubstituted (EC 2.7.8.12), no gene assigned.
- 24 CDPglycerol + Diglucosyl-1,2 diisoheptadecanoylglycerol => 24 CMP + Isoheptadecanoyllipoteichoic acid (n=24), linked, unsubstituted in the cytosol. isoheptadecanoyl-lipoteichoic acid synthesis (n=24), linked, unsubstituted (EC 2.7.8.12), no gene assigned.
- 24 CDPglycerol + Diglucosyl-1,2 dianteisoheptadecanoylglycerol => 24 CMP + Anteisoheptadecanoyllipoteichoic acid (n=24), linked, unsubstituted in the cytosol. anteisoheptadecanoyl-lipoteichoic acid synthesis (n=24), linked, unsubstituted (EC 2.7.8.12), no gene assigned.
- 24 CDPglycerol + Diglucosyl-1,2 diisotetradecanoylglycerol => 24 CMP + Isotetradecanoyllipoteichoic acid (n=24), linked, unsubstituted in the cytosol. isotetradecanoyl-lipoteichoic acid synthesis (n=24), linked, unsubstituted (EC 2.7.8.12), no gene assigned.
- 24 CDPglycerol + Diglucosyl-1,2 diisopentadecanoylglycerol => 24 CMP + Isopentadecanoyllipoteichoic acid (n=24), linked, unsubstituted in the cytosol. isopentadecanoyl-lipoteichoic acid synthesis (n=24), linked, unsubstituted (EC 2.7.8.12), no gene assigned.
- 24 CDPglycerol + Diglucosyl-1,2 dianteisopentadecanoylglycerol => 24 CMP + Anteisopentadecanoyllipoteichoic acid (n=24), linked, unsubstituted in the cytosol. anteisopentadecanoyl-lipoteichoic acid synthesis (n=24), linked, unsubstituted (EC 2.7.8.12), no gene assigned.
- 24 CDPglycerol + Diglucosyl-1,2 diisohexadecanoylglycerol => 24 CMP + Isohexadecanoyllipoteichoic acid (n=24), linked, unsubstituted in the cytosol. isohexadecanoyl-lipoteichoic acid synthesis (n=24), linked, unsubstituted (EC 2.7.8.12), no gene assigned.
- S-Adenosyl-L-methionine + tRNA guanine => S-Adenosyl-homocysteine + H+ + tRNA containing N1-methylguanine in the cytosol. S-Adenosyl-L-methionine:tRNA (guanine-N1-)-methyltransferase (EC 2.1.1.31), no gene assigned.
- H2O + Penicillin G => H+ + Benzylpenicilloic acid in the cytosol. rxn11599 (EC 3.5.2.6), no gene assigned.
- Fe2+ + Protoporphyrin <=> Heme + 2 H+ in the cytosol. ferrochelatase, no gene assigned.
- PPi + AICAR <=> PRPP + C04051 in the cytosol. adenine phosphoribosyltransferase (EC 2.4.2.7), no gene assigned.
- H2O + Crotonyl-CoA <=> 3-Hydroxybutyryl-CoA in the cytosol. 3-Hydroxybutyryl-CoA-hydratase, no gene assigned.
- NAD + 3-Hydroxybutyryl-CoA <=> NADH + H+ + Acetoacetyl-CoA in the cytosol. 3-Hydroxybutyryl-CoA-reductase, no gene assigned.
- NADP + H+ + ferrodoxin (reduced form 4:2) <=> NADPH + ferrodoxin (oxidized form 4:2) in the cytosol. ferredoxin-NADP reductase (EC 1.18.1.2), no gene assigned.
- L-Proline + Ubiquinone-8 => H+ + 1-Pyrroline-5-carboxylate + Ubiquinol-8 in the cytosol. proline oxidase (EC 1.5.1.2), no gene assigned.
- 4-Aminobutanal + 1,3-Propanediamine + FADH2 => H2O + FAD + Spermidine in the cytosol. Spermidine dehydrogenase, no gene assigned.
- 2 Undecaprenyl-diphospho-N-acetylmuramoyl--N-acetylglucosamine-L-ala-D-glu-meso-2-6-diaminopimeloyl-D-ala-D-ala => 2 H+ + 2 Bactoprenyl diphosphate + two linked disacharide pentapeptide murein units (uncrosslinked, middle of chain) in the cytosol. Peptidoglycan subunit synthesis, no gene assigned.
- ATP + N-Acetyl-D-hexosamine <=> ADP + N-Acetyl-alpha-D-hexosamine 1-phosphate in the cytosol. ATP:N-acetyl-D-hexosamine 1-phosphotransferase (EC 2.7.1.162), no gene assigned.
- ATP + tRNA uridine + C15812 <=> PPi + AMP + C15811 + tRNA containing s2U in the cytosol. [enzyme]-S-sulfanylcysteine:tRNA-uridine sulfurtransferase(ATP-hydrolysing) (EC 2.8.1.4), no gene assigned.
- ATP + Protein tyrosine => ADP + Protein tyrosine phosphate in the cytosol. ATP:[protein]-L-tyrosine O-phosphotransferase (receptor-type) (EC 2.7.10.1, 2.7.10.2, 2.7.12.1, 2.7.12.2), no gene assigned.
- H2O + Protein tyrosine phosphate => Phosphate + H+ + Protein tyrosine in the cytosol. Protein-tyrosine-phosphate phosphohydrolase (EC 3.1.3.48), no gene assigned.
- NADH + H+ + Aldose => NAD + Alditol in the cytosol. Alditol:NAD+ 1-oxidoreductase (EC 1.1.1.21), no gene assigned.
- NADP + Alditol <=> NADPH + H+ + Aldose in the cytosol. Alditol:NADP+ 1-oxidoreductase (EC 1.1.1.21), no gene assigned.